Pyruvate metabolism in Mycoplasma arginini HAZ145 1
Subsystem of EMBL GEMs Mycoplasma arginini HAZ145 1, a genome-scale metabolic model of Mycoplasma arginini HAZ145 1. It holds 3 reactions and 1 gene.
The model file names no subsystems; reactions are grouped by the subsystem or pathway that their identifiers have in BiGG, VMH, KEGG or MetaCyc, so a group may be only a fragment of its pathway.

- L-Lactate + O2 => Acetate + CO2 + H2O in the cytosol. LO (EC 1.13.12.4), no gene assigned.
- Acetate + ATP <=> Acetyl phosphate + ADP in the cytosol. Acetate kinase (EC 2.7.2.15), encoded by MARG145_RS01225.
- Acetate + ATP + CoA => Acetyl-CoA + AMP + Diphosphate in the cytosol. Acetyl-CoA synthetase (EC 6.2.1.1), no gene assigned.